RNA biosynthesis > transcriptional regulation > transcription factor (PLATZ)
Amborella trichopoda, MapMan bin assignment (PLAZA 5.0)

Identifier: 15.5.41
Parent bin: RNA biosynthesis > transcriptional regulation

Genes assigned to this bin (7):
ATR0021G007 ATR0605G244 ATR0665G586 ATR0684G061 ATR0733G008 ATR0763G081 ATR0767G152
